Tricarboxylic acid cycle in Litoreibacter janthinus

Class: Carbohydrate metabolism. Proteins placed by automatic annotation (unreviewed entries).

Sub-pathway: isocitrate from oxaloacetate
Step 1 of 2: citrate synthase (unknown stereospecificity) (EC 2.3.3.16); citrate (Si)-synthase (EC 2.3.3.1). Genes: SAMN04488002_2467 (A0A1I6H3N1)
  oxaloacetate + acetyl-CoA + H2O = citrate + CoA + H(+) [RHEA:16845]
Step 2 of 2: aconitate hydratase (EC 4.2.1.3); 2-methylisocitrate dehydratase (EC 4.2.1.99). Genes: SAMN04488002_1887 (A0A1I6GRI8)
  citrate = D-threo-isocitrate [RHEA:10336]
  (2S,3R)-3-hydroxybutane-1,2,3-tricarboxylate = 2-methyl-cis-aconitate + H2O [RHEA:17941]

Sub-pathway: succinate from succinyl-CoA (ligase route)
Step 1 of 1: succinate--CoA ligase (ADP-forming) (EC 6.2.1.5); succinate--CoA ligase (GDP-forming) (EC 6.2.1.4). Genes: sucD (SAMN04488002_1358, A0A1I6GEX6)
  succinate + ATP + CoA = succinyl-CoA + ADP + phosphate [RHEA:17661]
  GTP + succinate + CoA = succinyl-CoA + GDP + phosphate [RHEA:22120]
Step 1 of 1: succinate--CoA ligase (ADP-forming) (EC 6.2.1.5); succinate--CoA ligase (GDP-forming) (EC 6.2.1.4); malate--CoA ligase (EC 6.2.1.9). Genes: sucC (SAMN04488002_1360, A0A1I6GF11)
  succinate + ATP + CoA = succinyl-CoA + ADP + phosphate [RHEA:17661]
  GTP + succinate + CoA = succinyl-CoA + GDP + phosphate [RHEA:22120]
  (S)-malate + ATP + CoA = (S)-malyl-CoA + ADP + phosphate [RHEA:26193]

Sub-pathway: fumarate from succinate (eukaryal route)
Step 1 of 1: succinate dehydrogenase (EC 1.3.5.1). Genes: SAMN04488002_1378 (A0A1I6GFD5), SAMN04488002_1383 (A0A1I6GFD9)
  a quinone + succinate = fumarate + a quinol [RHEA:40523]

Sub-pathway: (S)-malate from fumarate
Step 1 of 1: fumarate hydratase (EC 4.2.1.2). Genes: fumC (SAMN04488002_2721, A0A1I6HA56)
  (S)-malate = fumarate + H2O [RHEA:12460]

Not placed at a step:
Other members. Genes: SAMN04488002_1377 (A0A1I6GF45), SAMN04488002_1617 (A0A1I6GKJ4)
